A KEGG organism pathway
Organism: Arcobacter ellisii (Prokaryotes > Bacteria > Campylobacterota > Arcobacter)
Derived from the reference map by orthology, which does not show that the pathway is active here.

## Reactions
* L-Tyrosine => L-Tyrosyl-tRNA(Tyr). ATP + L-Tyrosine + tRNA(Tyr) <=> AMP + Diphosphate + L-Tyrosyl-tRNA(Tyr) (R02918, EC 6.1.1.1). Catalysed by tyrosyl-tRNA synthetase: tyrS (AELL_0825).
* L-Alanine => L-Alanyl-tRNA. ATP + L-Alanine + tRNA(Ala) <=> AMP + Diphosphate + L-Alanyl-tRNA (R03038, EC 6.1.1.7). Catalysed by alanyl-tRNA synthetase: alaS (AELL_2581).
* L-Arginine => L-Arginyl-tRNA(Arg). ATP + L-Arginine + tRNA(Arg) <=> AMP + Diphosphate + L-Arginyl-tRNA(Arg) (R03646, EC 6.1.1.19). Catalysed by arginyl-tRNA synthetase: argS (AELL_2602).
* L-Asparaginyl-tRNA(Asn) => L-Aspartyl-tRNA(Asn). L-Asparaginyl-tRNA(Asn) + L-Glutamate + Orthophosphate + ADP <=> L-Aspartyl-tRNA(Asn) + L-Glutamine + ATP + H2O (R04212, EC 6.3.5.6). Catalysed by aspartyl-tRNA(Asn)/glutamyl-tRNA(Gln) amidotransferase subunit A: gatA (AELL_1723); aspartyl-tRNA(Asn)/glutamyl-tRNA(Gln) amidotransferase subunit B: gatB (AELL_0078); aspartyl-tRNA(Asn)/glutamyl-tRNA(Gln) amidotransferase subunit C: gatC (AELL_0375).
* L-Cysteine => L-Cysteinyl-tRNA(Cys). ATP + L-Cysteine + tRNA(Cys) <=> AMP + Diphosphate + L-Cysteinyl-tRNA(Cys) (R03650, EC 6.1.1.16). Catalysed by cysteinyl-tRNA synthetase: cysS (AELL_0392).
* Glutaminyl-tRNA => L-Glutamyl-tRNA(Gln). Glutaminyl-tRNA + L-Glutamate + Orthophosphate + ADP <=> L-Glutamyl-tRNA(Gln) + L-Glutamine + ATP + H2O (R03905, EC 6.3.5.7). Catalysed by aspartyl-tRNA(Asn)/glutamyl-tRNA(Gln) amidotransferase subunit A: gatA; aspartyl-tRNA(Asn)/glutamyl-tRNA(Gln) amidotransferase subunit B: gatB; aspartyl-tRNA(Asn)/glutamyl-tRNA(Gln) amidotransferase subunit C: gatC.
* Glycine => Glycyl-tRNA(Gly). ATP + Glycine + tRNA(Gly) <=> AMP + Diphosphate + Glycyl-tRNA(Gly) (R03654, EC 6.1.1.14). Catalysed by glycyl-tRNA synthetase alpha chain: glyQ (AELL_2393); glycyl-tRNA synthetase beta chain: glyS (AELL_1522).
* L-Histidine => L-Histidyl-tRNA(His). ATP + L-Histidine + tRNA(His) <=> AMP + Diphosphate + L-Histidyl-tRNA(His) (R03655, EC 6.1.1.21). Catalysed by histidyl-tRNA synthetase: hisZ (AELL_0164), hisS (AELL_1109).
* L-Isoleucine => L-Isoleucyl-tRNA(Ile). ATP + L-Isoleucine + tRNA(Ile) <=> AMP + Diphosphate + L-Isoleucyl-tRNA(Ile) (R03656, EC 6.1.1.5). Catalysed by isoleucyl-tRNA synthetase: ileS (AELL_0671).
* L-Leucine => L-Leucyl-tRNA. ATP + L-Leucine + tRNA(Leu) <=> AMP + Diphosphate + L-Leucyl-tRNA (R03657, EC 6.1.1.4). Catalysed by leucyl-tRNA synthetase: leuS (AELL_0538).
* L-Lysine => L-Lysyl-tRNA. ATP + L-Lysine + tRNA(Lys) <=> AMP + Diphosphate + L-Lysyl-tRNA (R03658, EC 6.1.1.6). Catalysed by lysyl-tRNA synthetase, class II: lysS (AELL_0835).
* L-Methionine => L-Methionyl-tRNA. ATP + L-Methionine + tRNA(Met) <=> AMP + Diphosphate + L-Methionyl-tRNA (R03659, EC 6.1.1.10). Catalysed by methionyl-tRNA synthetase: metS (AELL_1490).
* L-Methionyl-tRNA + 10-Formyltetrahydrofolate <=> Tetrahydrofolate + N-Formylmethionyl-tRNA (R03940, EC 2.1.2.9). Catalysed by methionyl-tRNA formyltransferase: fmt (AELL_1990).
* L-Phenylalanine => L-Phenylalanyl-tRNA(Phe). ATP + L-Phenylalanine + tRNA(Phe) <=> AMP + Diphosphate + L-Phenylalanyl-tRNA(Phe) (R03660, EC 6.1.1.20). Catalysed by phenylalanyl-tRNA synthetase alpha chain: pheS (AELL_2539); phenylalanyl-tRNA synthetase beta chain: pheT (AELL_2540).
* L-Proline => L-Prolyl-tRNA(Pro). ATP + L-Proline + tRNA(Pro) <=> AMP + Diphosphate + L-Prolyl-tRNA(Pro) (R03661, EC 6.1.1.15). Catalysed by prolyl-tRNA synthetase: proS (AELL_0526).
* L-Serine => L-Seryl-tRNA(Ser). ATP + L-Serine + tRNA(Ser) <=> AMP + Diphosphate + L-Seryl-tRNA(Ser) (R03662, EC 6.1.1.11). Catalysed by seryl-tRNA synthetase: serS (AELL_0479).
* L-Threonine => L-Threonyl-tRNA(Thr). ATP + L-Threonine + tRNA(Thr) <=> AMP + Diphosphate + L-Threonyl-tRNA(Thr) (R03663, EC 6.1.1.3). Catalysed by threonyl-tRNA synthetase: thrS (AELL_0237).
* L-Tryptophan => L-Tryptophanyl-tRNA(Trp). ATP + L-Tryptophan + tRNA(Trp) <=> AMP + Diphosphate + L-Tryptophanyl-tRNA(Trp) (R03664, EC 6.1.1.2). Catalysed by tryptophanyl-tRNA synthetase: trpS (AELL_0476).
* L-Valine => L-Valyl-tRNA(Val). ATP + L-Valine + tRNA(Val) <=> AMP + Diphosphate + L-Valyl-tRNA(Val) (R03665, EC 6.1.1.9). Catalysed by valyl-tRNA synthetase: valS (AELL_0726).
* L-Aspartate => L-Aspartyl-tRNA(Asp). tRNA(Asp) + L-Aspartate + ATP <=> L-Aspartyl-tRNA(Asp) + Diphosphate + AMP (R05577, EC 6.1.1.12). Catalysed by aspartyl-tRNA synthetase: aspS (AELL_0925).
* L-Glutamate => L-Glutamyl-tRNA(Glu). tRNA(Glu) + L-Glutamate + ATP <=> L-Glutamyl-tRNA(Glu) + Diphosphate + AMP (R05578, EC 6.1.1.17). Catalysed by glutamyl-tRNA synthetase: gltX2 (AELL_0114), gltX1 (AELL_1482).
* L-Serine => L-Seryl-tRNA(Sec). ATP + L-Serine + tRNA(Sec) <=> AMP + Diphosphate + L-Seryl-tRNA(Sec) (R08218, EC 6.1.1.11). Catalysed by seryl-tRNA synthetase: serS.
* L-Seryl-tRNA(Sec) => L-Selenocysteinyl-tRNA(Sec). L-Seryl-tRNA(Sec) + Selenophosphoric acid <=> L-Selenocysteinyl-tRNA(Sec) + Orthophosphate (R08219, EC 2.9.1.1). Catalysed by L-seryl-tRNA(Ser) seleniumtransferase: selA (AELL_1897).

## Other genes on the map
* AELL_0978: tRNA-Ala [K14218]
* AELL_2177: tRNA-Ala [K14218]
* AELL_2329: tRNA-Ala [K14218]
* AELL_2489: tRNA-Ala [K14218]
* AELL_2765: tRNA-Ala [K14218]
* AELL_0134: tRNA-Arg [K14219]
* AELL_0255: tRNA-Arg [K14219]
* AELL_0258: tRNA-Arg [K14219]
* AELL_0300: tRNA-Arg [K14219]
* AELL_2183: tRNA-Asn [K14220]
* AELL_2184: tRNA-Asn [K14220]
* AELL_2185: tRNA-Asn [K14220]
* AELL_0661: tRNA-Asp [K14221]
* AELL_0665: tRNA-Asp [K14221]
* AELL_2621: tRNA-Cys [K14222]
* AELL_1499: tRNA-Gln [K14223]
* AELL_1907: tRNA-Gln [K14223]
* AELL_2231: tRNA-Gln [K14223]
* AELL_0663: tRNA-Glu [K14224]
* AELL_0667: tRNA-Glu [K14224]
* AELL_1163: tRNA-Glu [K14224]
* AELL_0257: tRNA-Gly [K14225]
* AELL_0259: tRNA-Gly [K14225]
* AELL_0299: tRNA-Gly [K14225]
* AELL_0301: tRNA-Gly [K14225]
* AELL_2252: tRNA-Gly [K14225]
* AELL_2468: tRNA-Gly [K14225]
* AELL_0254: tRNA-His [K14226]
* AELL_0977: tRNA-Ile [K14227]
* AELL_2178: tRNA-Ile [K14227]
* AELL_2330: tRNA-Ile [K14227]
* AELL_2490: tRNA-Ile [K14227]
* AELL_2766: tRNA-Ile [K14227]
* AELL_0256: tRNA-Leu [K14228]
* AELL_1262: tRNA-Leu [K14228]
* AELL_1910: tRNA-Leu [K14228]
* AELL_2139: tRNA-Leu [K14228]
* AELL_2623: tRNA-Leu [K14228]
* AELL_0664: tRNA-Lys [K14229]
* AELL_0668: tRNA-Lys [K14229]
* AELL_1500: tRNA-Met [K14230]
* AELL_1519: tRNA-Met [K14230]
* AELL_2250: tRNA-Met [K14230]
* AELL_2251: tRNA-Met [K14230]
* AELL_2304: tRNA-Met [K14230]
* AELL_1909: tRNA-Phe [K14231]
* AELL_2471: tRNA-Phe [K14231]
* AELL_0253: tRNA-Pro [K14232]
* AELL_2305: tRNA-Ser [K14233]
* AELL_2622: tRNA-Ser [K14233]
* AELL_0981: tRNA-Thr [K14234]
* AELL_1520: tRNA-Thr [K14234]
* AELL_2232: tRNA-Thr [K14234]
* AELL_2470: tRNA-Thr [K14234]
* AELL_2465: tRNA-Trp [K14235]
* AELL_1908: tRNA-Tyr [K14236]
* AELL_2469: tRNA-Tyr [K14236]
* AELL_0662: tRNA-Val [K14237]
* AELL_0666: tRNA-Val [K14237]
* selC (AELL_1896): tRNA-Sec [K14238]

Name of this pathway: Aminoacyl-tRNA biosynthesis - Arcobacter ellisii
KEGG pathway aell00970
Class: Genetic Information Processing > Translation
